L-cysteine biosynthesis in Rheinheimera lutimaris

Class: Amino-acid biosynthesis. Proteins placed by automatic annotation (unreviewed entries).

Sub-pathway: L-cysteine from L-serine
Step 2 of 2: cysteine synthase (EC 2.5.1.47). Genes: cysM (HRH59_03265, A0A7Y5ANH8), cysK (HRH59_05045, A0A7Y5EI49)
  O-acetyl-L-serine + hydrogen sulfide = L-cysteine + acetate [RHEA:14829]
